A KEGG organism pathway
Organism: Granulicella sp. WH15 (Prokaryotes > Bacteria > Acidobacteriota > Granulicella)
Projected from a reference pathway through KEGG orthologs, so not all of it need apply to this organism.

[Reactions]
  2,5-Dioxopentanoate => 2-Oxoglutarate. 2,5-Dioxopentanoate + NADP+ + H2O <=> 2-Oxoglutarate + NADPH + H+ (R00264, EC 1.2.1.26). Catalysed by 2,5-dioxopentanoate dehydrogenase: FTO74_13980.
  L-Alanine <=> D-Alanine (R00401, EC 5.1.1.1). Catalysed by alanine racemase: alr (FTO74_18920).
  D-Alanine => D-Alanyl-D-alanine. ATP + 2 D-Alanine <=> ADP + Orthophosphate + D-Alanyl-D-alanine (R01150, EC 6.3.2.4). Catalysed by D-alanine-D-alanine ligase: FTO74_02090.
  L-Aspartate <=> D-Aspartate (R00491, EC 5.1.1.13). Catalysed by aspartate racemase: FTO74_08050.
  D-Glutamine => D-Glutamate. D-Glutamine + H2O <=> D-Glutamate + Ammonia (R01579, EC 3.5.1.2). Catalysed by phosphoribosylformylglycinamidine synthase subunit PurQ / glutaminase: purQ (FTO74_10910).
  D-Glutamate => UDP-N-acetylmuramoyl-L-alanyl-D-glutamate. ATP + UDP-N-acetylmuramoyl-L-alanine + D-Glutamate <=> ADP + Orthophosphate + UDP-N-acetylmuramoyl-L-alanyl-D-glutamate (R02783, EC 6.3.2.9). Catalysed by UDP-N-acetylmuramoylalanine--D-glutamate ligase: murD (FTO74_14580).
  L-Glutamate <=> D-Glutamate (R00260, EC 5.1.1.3). Catalysed by glutamate racemase: murI (FTO74_15080).
  LL-2,6-Diaminoheptanedioate <=> meso-2,6-Diaminoheptanedioate (R02735, EC 5.1.1.7). Catalysed by diaminopimelate epimerase: dapF (FTO74_01475).
  meso-2,6-Diaminoheptanedioate => L-Lysine. meso-2,6-Diaminoheptanedioate <=> L-Lysine + CO2 (R00451, EC 4.1.1.20). Catalysed by diaminopimelate decarboxylase: lysA (FTO74_10235).

This pathway is D-Amino acid metabolism - Granulicella sp. WH15.
KEGG pathway grw00470
Class: Metabolism > Metabolism of other amino acids
